Valine, leucine and isoleucine degradation - Bergeyella porcorum
KEGG pathway bpor00280
Organism: Bergeyella porcorum (Prokaryotes > Bacteria > Bacteroidota > Bergeyella)
Projected from a reference pathway through KEGG orthologs, so not all of it need apply to this organism.
Class: Metabolism > Amino acid metabolism

Propanoyl-CoA metabolism, propanoyl-CoA => succinyl-CoA (module M00741, partly present)
1. Propanoyl-CoA => (S)-Methylmalonyl-CoA. Reaction R01859. No gene is listed for this step.
2. (S)-Methylmalonyl-CoA <=> (R)-Methylmalonyl-CoA. (R)-Methylmalonyl-CoA <=> (S)-Methylmalonyl-CoA (R02765, EC 5.1.99.1). Catalysed by methylmalonyl-CoA/ethylmalonyl-CoA epimerase: BPO_2173.
3. (R)-Methylmalonyl-CoA <=> Succinyl-CoA (R00833, EC 5.4.99.2). Catalysed by methylmalonyl-CoA mutase: BPO_0206.

Further reactions
  L-Leucine <=> 4-Methyl-2-oxopentanoate. L-Leucine + 2-Oxoglutarate <=> 4-Methyl-2-oxopentanoate + L-Glutamate (R01090, EC 2.6.1.42). Catalysed by branched-chain amino acid aminotransferase: BPO_0271.
  Enzyme N6-(dihydrolipoyl)lysine => Enzyme N6-(lipoyl)lysine. Enzyme N6-(dihydrolipoyl)lysine + NAD+ <=> Enzyme N6-(lipoyl)lysine + NADH + H+ (R07618, EC 1.8.1.4). Catalysed by dihydrolipoyl dehydrogenase: pdhD (BPO_0009), BPO_0624.
  3-Methylcrotonyl-CoA => 3-Methylglutaconyl-CoA. ATP + 3-Methylcrotonyl-CoA + HCO3- <=> ADP + Orthophosphate + 3-Methylglutaconyl-CoA (R04138, EC 6.4.1.4). Catalysed by 3-methylcrotonyl-CoA carboxylase beta subunit: BPO_0651.
  (S)-3-Hydroxy-3-methylglutaryl-CoA => Acetoacetate. (S)-3-Hydroxy-3-methylglutaryl-CoA <=> Acetyl-CoA + Acetoacetate (R01360, EC 4.1.3.4). Catalysed by hydroxymethylglutaryl-CoA lyase: BPO_1305.
  2-Methylacetoacetyl-CoA => Propanoyl-CoA + Acetyl-CoA. Propanoyl-CoA + Acetyl-CoA <=> CoA + 2-Methylacetoacetyl-CoA (R00927, EC 2.3.1.16). Catalysed by acetyl-CoA acyltransferase: BPO_0428.
  Acetyl-CoA <=> Acetoacetyl-CoA. 2 Acetyl-CoA <=> CoA + Acetoacetyl-CoA (R00238, EC 2.3.1.16, 2.3.1.9). Catalysed by acetyl-CoA C-acetyltransferase: BPO_0164; acetyl-CoA acyltransferase: BPO_0428.
  Acetoacetate <=> Acetoacetyl-CoA. Succinyl-CoA + Acetoacetate <=> Succinate + Acetoacetyl-CoA (R00410, EC 2.8.3.5). Catalysed by 3-oxoacid CoA-transferase subunit A: BPO_2271; 3-oxoacid CoA-transferase subunit B: BPO_2269.
  L-Valine <=> 3-Methyl-2-oxobutanoic acid. L-Valine + 2-Oxoglutarate <=> 3-Methyl-2-oxobutanoic acid + L-Glutamate (R01214, EC 2.6.1.42). Catalysed by branched-chain amino acid aminotransferase: BPO_0271.
  L-Isoleucine <=> (S)-3-Methyl-2-oxopentanoic acid. L-Isoleucine + 2-Oxoglutarate <=> (S)-3-Methyl-2-oxopentanoic acid + L-Glutamate (R02199, EC 2.6.1.42). Catalysed by branched-chain amino acid aminotransferase: BPO_0271.
